L-methionine biosynthesis via de novo pathway in Candidatus Korarchaeum cryptofilum OPF8

Class: Amino-acid biosynthesis. Proteins placed by automatic annotation (unreviewed entries).

Sub-pathway: L-homoserine from L-aspartate
Step 1 of 3: aspartate kinase (EC 2.7.2.4). Genes: Kcr_0009 (B1L7E2)
  L-aspartate + ATP = 4-phospho-L-aspartate + ADP [RHEA:23776]

Not placed at a step:
Other members. Genes: Kcr_0008 (B1L7E1)
